L-histidine degradation into L-glutamate in Hymenobacter perfusus

Class: Amino-acid degradation. Proteins placed by automatic annotation (unreviewed entries).

Sub-pathway: N-formimidoyl-L-glutamate from L-histidine
Step 1 of 3: histidine ammonia-lyase (EC 4.3.1.3). Genes: hutH (EI293_07925, A0A3R9P505)
  L-histidine = trans-urocanate + NH4(+) [RHEA:21232]
Step 2 of 3: urocanate hydratase (EC 4.2.1.49). Genes: hutU (EI293_10305, A0A3R9NWY8)
  4-imidazolone-5-propanoate = trans-urocanate + H2O [RHEA:13101]
Step 3 of 3: imidazolonepropionase (EC 3.5.2.7). Genes: hutI (EI293_10440, A0A3R9MLK8)
  4-imidazolone-5-propanoate + H2O = N-formimidoyl-L-glutamate [RHEA:23660]
